Sulfur metabolism in Candidatus Gastranaerophilales bacterium x14 (metagenomic species pangenome msp_0130)
Subsystem of Gut microbiome atlas model msp_0130, a genome-scale metabolic model of Candidatus Gastranaerophilales bacterium x14 (metagenomic species pangenome msp_0130). It holds 4 reactions.
The model file names no subsystems; reactions are grouped by the subsystem or pathway that their identifiers have in BiGG, VMH, KEGG or MetaCyc, so a group may be only a fragment of its pathway.

1. 3'-Phospho-5'-adenylyl sulfate 3'(2')-phosphohydrolase, EC 3.1.3.7
   H2O + 3-phosphoadenylylsulfate => Phosphate + H+ + APS  (cytosol)

2. Sulfur:oxygen oxidoreductase, EC 1.13.11.18
   H2O + O2 + S => H+ + Sulfite  (cytosol)

3. Sulfite:ferricytochrome-c oxidoreductase, EC 1.8.2.1
   H2O + Sulfite + 2 Cytochrome c3+ => Sulfate + 3 H+ + 2 Cytochrome c2+  (cytosol)

4. hydrogen-sulfide:NADP+ oxidoreductase, EC 1.8.1.2, 1.8.2.2
   3 NADPH + 4 H+ + Sulfite => 3 H2O + 3 NADP + H2S  (cytosol)